Disease: primary hyperoxaluria type 3
Species: Mus musculus
Database: Rat Genome Database disease ontology annotations
Description: A primary hyperoxaluria characterized by recurring calcium oxalate stones that has material basis in homozygous or compound heterozygous mutation in the HOGA1 gene on chromosome 10q24.2.
Identifier: DOID:0111672
Synonyms: HOGA1-RELATED CONDITION; HP3; PH III; primary hyperoxaluria type III
Parent terms: is a primary hyperoxaluria
Evidence codes: ISO sequence orthology

Genes annotated directly (1):
- Hoga1 (4-hydroxy-2-oxoglutarate aldolase 1): ISO from OMIM; ISO from ClinVar PMID:16199547
